Organism: Mus musculus
Source: Rat Genome Database disease ontology annotations
Evidence codes: ISO sequence orthology

Genes annotated directly (1):
- Ahsg (alpha-2-HS-glycoprotein): ISO from CTD; ISO from OMIM; ISO from ClinVar PMID:17451405

Disease: alopecia-mental retardation syndrome 1
An alopecia-mental retardation syndrome that has material basis in homozygous mutation in the AHSG gene on chromosome 3q27.
Identifier: DOID:0080628
Synonyms: AHSG-RELATED CONDITION; alopecia-intellectual disability syndrome 1; AMR Syndrome; APMR1
Parent terms: is a autosomal recessive disease; is a alopecia-mental retardation syndrome
